EMBL GEMs Psychromonas arctica DSM 14288: NAD Metabolism
Organism: Psychromonas arctica DSM 14288
3 reactions and 1 gene.
The model file names no subsystems; reactions are grouped by the subsystem or pathway that their identifiers have in BiGG, VMH, KEGG or MetaCyc, so a group may be only a fragment of its pathway.

1. Nicotinamide ribonucleotide phosphohydrolase (NMNHYD), EC 3.1.3.5
   H2O + NMN => Phosphate + N Ribosylnicotinamide C11H15N2O5  (cytosol)
   Genes: WP_028866931.1

2. Nucleotide phosphatase (NP1), EC 2.4.2.1
   H+ + Nicotinate + Alpha-D-Ribose 1-phosphate => Phosphate + Nicotinate D-ribonucleoside  (cytosol)

3. Nicotinate D-ribonucleotide synthase (ATP) (NICRNS), EC 2.7.1.173
   ATP + Nicotinate D-ribonucleoside => ADP + H+ + Nicotinate D-ribonucleotide  (cytosol)
   Genes: WP_028866931.1